Organism: Tsuneonella suprasediminis. Proteins placed by automatic annotation (unreviewed entries).

Sub-pathway: thiamine phosphate from 4-amino-2-methyl-5-diphosphomethylpyrimidine and 4-methyl-5-(2-phosphoethyl)-thiazole
Step 1 of 1: thiamine phosphate synthase (EC 2.5.1.3). Genes: thiE (D6858_10855, A0A419R090)
  2-(2-carboxy-4-methylthiazol-5-yl)ethyl phosphate + 4-amino-2-methyl-5-(diphosphooxymethyl)pyrimidine + 2 H(+) = thiamine phosphate + CO2 + diphosphate [RHEA:47848]
  4-methyl-5-(2-phosphooxyethyl)-thiazole + 4-amino-2-methyl-5-(diphosphooxymethyl)pyrimidine + H(+) = thiamine phosphate + diphosphate [RHEA:22328]
  2-[(2R,5Z)-2-carboxy-4-methylthiazol-5(2H)-ylidene]ethyl phosphate + 4-amino-2-methyl-5-(diphosphooxymethyl)pyrimidine + 2 H(+) = thiamine phosphate + CO2 + diphosphate [RHEA:47844]

Sub-pathway: thiamine diphosphate from thiamine phosphate
Step 1 of 1: thiamine-phosphate kinase (EC 2.7.4.16). Genes: thiL (D6858_05845, A0A419R315)
  thiamine phosphate + ATP = thiamine diphosphate + ADP [RHEA:15913]

Not placed at a step:
Member: phosphomethylpyrimidine synthase (EC 4.1.99.17). Genes: thiC (D6858_09320, A0A419R2B7)
  5-amino-1-(5-phospho-beta-D-ribosyl)imidazole + S-adenosyl-L-methionine = 4-amino-2-methyl-5-(phosphooxymethyl)pyrimidine + CO + 5'-deoxyadenosine + formate + L-methionine + 3 H(+) [RHEA:24840]
Member: thiazole synthase (EC 2.8.1.10). Genes: thiS (D6858_01995, A0A419R539)
  [ThiS sulfur-carrier protein]-C-terminal-Gly-aminoethanethioate + 2-iminoacetate + 1-deoxy-D-xylulose 5-phosphate = [ThiS sulfur-carrier protein]-C-terminal Gly-Gly + 2-[(2R,5Z)-2-carboxy-4-methylthiazol-5(2H)-ylidene]ethyl phosphate + 2 H2O + H(+) [RHEA:26297]
Other members. Genes: thiD (D6858_09720, A0A419R2J0)

Pathway: thiamine diphosphate biosynthesis (cofactor biosynthesis) in Tsuneonella suprasediminis.
